L-tyrosine biosynthesis II in Fragilariopsis cylindrus
Subsystem of 16bestgem Fragilariopsis cylindrus, a genome-scale metabolic model of Fragilariopsis cylindrus. It holds 4 reactions and 4 genes.

1. chorismate mutase
   chorismate ⇌ prephenate  (cytosol)
   Genes: FRACYDRAFT_160102

2. aspartate-prephenate aminotransferase
   L-arogenate + oxaloacetate ⇌ prephenate + L-aspartate  (cytosol)
   Genes: (FRACYDRAFT_191710 and FRACYDRAFT_140996) or (FRACYDRAFT_238714)

3. aspartate-prephenate aminotransferase
   L-arogenate + 2-oxoglutarate ⇌ prephenate + L-glutamate  (cytosol)
   Genes: (FRACYDRAFT_191710 and FRACYDRAFT_140996) or (FRACYDRAFT_238714)

4. L-arogenate:NAD+ oxidoreductase
   L-arogenate + NADP+ → L-tyrosine + CO2 + NADPH  (cytosol)
   Genes: (FRACYDRAFT_191710 and FRACYDRAFT_140996) or (FRACYDRAFT_191710)

Genes: FRACYDRAFT_160102, FRACYDRAFT_191710, FRACYDRAFT_140996, FRACYDRAFT_238714